Pathway: Alanine, aspartate and glutamate metabolism - Candidatus Hepatoplasma vulgare
KEGG pathway hvu00250
Organism: Candidatus Hepatoplasma vulgare (Prokaryotes > Bacteria > Mycoplasmatota > Hepatoplasma)
Projected from a reference pathway through KEGG orthologs, so not all of it need apply to this organism.
Class: Metabolism > Amino acid metabolism

[Reactions]
  L-Aspartate => N6-(1,2-Dicarboxyethyl)-AMP. GTP + IMP + L-Aspartate <=> GDP + Orthophosphate + N6-(1,2-Dicarboxyethyl)-AMP (R01135, EC 6.3.4.4). Catalysed by adenylosuccinate synthase: purA (HPAVJP_2370).
  N6-(1,2-Dicarboxyethyl)-AMP => Fumarate. N6-(1,2-Dicarboxyethyl)-AMP <=> Fumarate + AMP (R01083, EC 4.3.2.2). Catalysed by adenylosuccinate lyase: purB (HPAVJP_2380).
